Gut microbiome atlas model msp_0756: genome-scale metabolic model of unclassified Blautia (metagenomic species pangenome msp_0756)
An automatically built model of a metagenomic species pangenome from the Human Gut Microbiome Atlas. It has no gene rules.

The model has 1527 reactions, 1458 metabolites and 0 genes. Metabolites by compartment: cytosol 1305, boundary 152, extracellularC 1.
The model file names no subsystems; reactions are grouped by the subsystem or pathway that their identifiers have in BiGG, VMH, KEGG or MetaCyc, so a group may be only a fragment of its pathway.

Subsystems (reactions, genes):
- Reactions with no subsystem: 412, 0
- Transport: 163, 0
- Exchange and demand reactions: 143, 0
- Purine metabolism: 70, 0
- Porphyrin and chlorophyll metabolism: 44, 0
- Pyrimidine metabolism: 41, 0
- Fatty acid biosynthesis: 39, 0
- Glycine, serine and threonine metabolism: 26, 0
- Arginine and proline metabolism: 24, 0
- Cysteine and methionine metabolism: 23, 0
- Galactose metabolism: 23, 0
- Glycolysis / Gluconeogenesis: 19, 0
- Starch and sucrose metabolism: 18, 0
- Lysine biosynthesis: 17, 0
- Phenylalanine, tyrosine and tryptophan biosynthesis: 17, 0
- Nicotinate and nicotinamide metabolism: 16, 0
- Alanine, aspartate and glutamate metabolism: 16, 0
- Terpenoid backbone biosynthesis: 15, 0
- Pentose and glucuronate interconversions: 14, 0
- One carbon pool by folate: 14, 0
- Pantothenate and CoA biosynthesis: 12, 0
- Amino sugar and nucleotide sugar metabolism: 12, 0
- Folate biosynthesis: 12, 0
- Aminoacyl-tRNA biosynthesis: 12, 0
- Glycerophospholipid metabolism: 11, 0
- Glycerolipid metabolism: 11, 0
- Fructose and mannose metabolism: 11, 0
- Pentose phosphate pathway: 11, 0
- Histidine metabolism: 11, 0
- Valine, leucine and isoleucine biosynthesis: 10, 0
- Pyruvate metabolism: 9, 0
- Glyoxylate and dicarboxylate metabolism: 9, 0
- Thiamine metabolism: 9, 0
- Peptidoglycan biosynthesis: 9, 0
- Chloroalkane and chloroalkene degradation: 9, 0
- Drug metabolism - other enzymes: 9, 0
- Streptomycin biosynthesis: 8, 0
- Butanoate metabolism: 8, 0
- Citrate cycle (TCA cycle): 7, 0
- Propanoate metabolism: 7, 0
- beta-Alanine metabolism: 7, 0
- Vitamin B6 metabolism: 6, 0
- Inositol phosphate metabolism: 6, 0
- Sphingolipid metabolism: 6, 0
- Selenocompound metabolism: 6, 0
- Biosynthesis of unsaturated fatty acids: 6, 0
- Riboflavin metabolism: 5, 0
- Phenylalanine metabolism: 5, 0
- Glutathione metabolism: 5, 0
- Tryptophan metabolism: 5, 0
- Ubiquinone and other terpenoid-quinone biosynthesis: 5, 0
- Methane metabolism: 5, 0
- Valine, leucine and isoleucine degradation: 5, 0
- Nitrogen metabolism: 4, 0
- Aminobenzoate degradation: 4, 0
- Primary bile acid biosynthesis: 4, 0
- Phenylpropanoid biosynthesis: 4, 0
- Steroid hormone biosynthesis: 4, 0
- Chlorocyclohexane and chlorobenzene degradation: 4, 0
- Carbon fixation in photosynthetic organisms: 3, 0
- D-Glutamine and D-glutamate metabolism: 3, 0
- Sulfur metabolism: 3, 0
- Biotin metabolism: 3, 0
- Benzoate degradation: 3, 0
- D-Alanine metabolism: 2, 0
- Synthesis and degradation of ketone bodies: 2, 0
- Lysine degradation: 2, 0
- Fatty acid elongation: 2, 0
- L-idonate degradation: 2, 0
- Cyanoamino acid metabolism: 2, 0
- Phosphonate and phosphinate metabolism: 2, 0
- Ascorbate and aldarate metabolism: 2, 0
- Butirosin and neomycin biosynthesis: 2, 0
- Xylene degradation: 2, 0
- Polyketide sugar unit biosynthesis: 2, 0
- Naphthalene degradation: 2, 0
- adenosylcobalamin biosynthesis II (aerobic): 2, 0
- Fatty Acid Degradation: 2, 0
- superpathway of fatty acid biosynthesis II (plant): 2, 0
- (aminomethyl)phosphonate degradation: 1, 0
- Taurine and hypotaurine metabolism: 1, 0
- superoxide radicals degradation: 1, 0
- Carbon fixation pathways in prokaryotes: 1, 0
- superpathway of chorismate metabolism: 1, 0
- S-methyl-5-thio-alpha-D-ribose 1-phosphate degradation II: 1, 0
- glycerol degradation V: 1, 0
- choline-O-sulfate degradation: 1, 0
- succinoglycan biosynthesis: 1, 0
- D-arabinose degradation II: 1, 0
- sedoheptulose bisphosphate bypass: 1, 0
- L-lysine biosynthesis I: 1, 0
- enterobacterial common antigen biosynthesis: 1, 0
- lactose degradation II: 1, 0
- Tyrosine metabolism: 1, 0
- galactitol degradation: 1, 0
- Caprolactam degradation: 1, 0
- Styrene degradation: 1, 0
- poly(ribitol phosphate) wall teichoic acid biosynthesis I (B. subtilis): 1, 0
- Limonene and pinene degradation: 1, 0
- Biosynthesis of ansamycins: 1, 0
- Biosynthesis of vancomycin group antibiotics: 1, 0
- N-Glycan biosynthesis: 1, 0
- S-adenosyl-L-methionine cycle I: 1, 0
- Ether lipid metabolism: 1, 0
- Glycosphingolipid biosynthesis - ganglio series: 1, 0
- Penicillin and cephalosporin biosynthesis: 1, 0
- UREA CYCLE: 1, 0
- vancomycin resistance I: 1, 0
- spermine and spermidine degradation I: 1, 0
- superpathway of phospholipid biosynthesis I (bacteria): 1, 0
- sulfide oxidation III (persulfide dioxygenase): 1, 0
- ketogluconate metabolism: 1, 0
- ATP biosynthesis: 1, 0
- L-leucine degradation I: 1, 0

Biomass reaction Biomass_Bacteria: 54.613 H2O + 59.98 ATP + 0.001787 NAD + 4.5e-05 NADH + 0.000335 NADPH + 0.000112 NADP + 0.000168 CoA + 0.01128 NH3 + 0.000223 FAD + 0.000223 Pyridoxal phosphate + 0.000223 S-Adenosyl-L-methionine + 0.000279 Acetyl-CoA + 0.2557 L-Glutamate + 0.000223 Heme + 0.003008 Mn2+ + 0.5953 Glycine + 0.003008 Zn2+ + 0.4991 L-Alanine + 0.2091 GTP + 0.3334 L-Lysine + 0.2342 L-Aspartate + 0.000223 GSH + 0.00376 Sulfate + 0.2874 L-Arginine + 0.1298 CTP + 0.2557 L-Glutamine + 0.2097 L-Serine + 0.000223 TPP + 0.003008 Cu2+ + 0.1493 L-Methionine + 0.1401 UTP + 0.004512 Ca2+ + 0.05523 L-Tryptophan + 0.18 L-Phenylalanine + 0.134 L-Tyrosine + 3.1e-05 Malonyl-CoA + 9.8e-05 Succinyl-CoA + 0.08899 L-Cysteine + 0.000223 Tetrahydrofolate + 0.004512 Cl- + 0.4378 L-Leucine + 0.02481 dATP + 0.03327 Putrescine + 0.0921 L-Histidine + 0.000223 5-10-Methylenetetrahydrofolate + 0.2148 L-Proline + 0.2342 L-Asparagine + 0.003008 Co2+ + 0.4119 L-Valine + 0.2465 L-Threonine + 0.000223 10-Formyltetrahydrofolate + 0.000223 Chorismate + 0.000223 Riboflavin + 0.02561 dGTP + 0.007519 Mg + 0.006744 Spermidine + 0.2823 L-Isoleucine + 0.000223 5-Methyltetrahydrofolate + 0.02561 dCTP + 0.02481 TTP + 0.000223 Siroheme + 5.5e-05 Bactoprenyl diphosphate + 0.006767 Fe2+ + 0.006767 fe3 + 0.001345 two linked disacharide tripeptide murein units (uncrosslinked, middle of chain) + 0.000605 two disacharide linked murein units, tripeptide crosslinked tetrapeptide (A2pm->D-ala) (middle of chain) + 0.005381 two linked disacharide tetrapeptide murein units (uncrosslinked, middle of chain) + 0.005448 two disacharide linked murein units, tetrapeptide corsslinked tetrapeptide (A2pm->D-ala) (middle of chain) + 0.000673 three disacharide linked murein units (tetrapeptide crosslinked tetrapeptide (A2pm->D-ala) & tetrapeptide corsslinked tetrapeptide (A2pm->D-ala)) (middle of chain) => 59.81 ADP + 58.8062 Phosphate + 0.7498 PPi + 59.81 H+ + Biomass